Gene list: KEGG_ADENOSINE_DEAMINASE
Species: Populus trichocarpa
Database: PlantGSEA
Description: adenosine deaminase

Genes (1):
Potri.011G000100
